# Glyoxylate and dicarboxylate metabolism - Anaerococcus sp. AH8042_DFU013_CI05
KEGG pathway anz00630
Organism: Anaerococcus sp. AH8042_DFU013_CI05 (Prokaryotes > Bacteria > other Bacillota > Anaerococcus)
Genes are placed on KEGG's reference pathway by orthology. The organism may not use every step.
Only part of this genome's gene assignments is listed here.
Class: Metabolism > Carbohydrate metabolism

Reactions
- Glycine => L-Serine. 5,10-Methylenetetrahydrofolate + Glycine + H2O <=> Tetrahydrofolate + L-Serine (R00945, EC 2.1.2.1). Catalysed by glycine hydroxymethyltransferase: glyA (ACKRLN_03140).
